Organism: Bos taurus

Receptors in cell-cell communication lists:
DAG1 (Dystroglycan 1): listed by ConnectomeDB2025; inferred from the human pair; PMID 16709410, 7925941
ITGA3 (Integrin alpha-3): listed by ConnectomeDB2025; inferred from the human pair; PMID 9624186
ITGA6: listed by ConnectomeDB2025; inferred from the human pair; PMID 10585296, 7699012
ITGA7: listed by ConnectomeDB2025; inferred from the human pair; PMID 11278916, 16413178, 1839357
ITGB1 (Integrin beta-1): listed by ConnectomeDB2025; inferred from the human pair; PMID 10585296, 11278916, 16413178, 9624186
ITGB4: listed by ConnectomeDB2025; inferred from the human pair; PMID 16413178, 7699012, 7721947
ITGB8: listed by ConnectomeDB2025; inferred from the human pair; PMID 7542940

Ligand: LAMB1